A KEGG organism pathway
Organism: Halobacterium sp. DL1 (Prokaryotes > Archaea > Methanobacteriota > Halobacterium)
Genes are placed on KEGG's reference pathway by orthology. The organism may not use every step.

[Reactions]
L-Aspartate => 4-Phospho-L-aspartate. ATP + L-Aspartate <=> ADP + 4-Phospho-L-aspartate (R00480, EC 2.7.2.4). Catalysed by aspartate kinase: HALDL1_16670.
Pyruvate + L-Aspartate 4-semialdehyde => (2S,4S)-4-Hydroxy-2,3,4,5-tetrahydrodipicolinate. L-Aspartate 4-semialdehyde + Pyruvate <=> (2S,4S)-4-Hydroxy-2,3,4,5-tetrahydrodipicolinate + H2O (R10147, EC 4.3.3.7). Catalysed by 4-hydroxy-tetrahydrodipicolinate synthase: HALDL1_06275.
(2S,4S)-4-Hydroxy-2,3,4,5-tetrahydrodipicolinate => 2,3,4,5-Tetrahydrodipicolinate. 2,3,4,5-Tetrahydrodipicolinate + NAD+ + H2O <=> (2S,4S)-4-Hydroxy-2,3,4,5-tetrahydrodipicolinate + NADH + H+ (R04198, EC 1.17.1.8). Catalysed by 4-hydroxy-tetrahydrodipicolinate reductase: HALDL1_06270.
(2S,4S)-4-Hydroxy-2,3,4,5-tetrahydrodipicolinate => 2,3,4,5-Tetrahydrodipicolinate. 2,3,4,5-Tetrahydrodipicolinate + NADP+ + H2O <=> (2S,4S)-4-Hydroxy-2,3,4,5-tetrahydrodipicolinate + NADPH + H+ (R04199, EC 1.17.1.8). Catalysed by 4-hydroxy-tetrahydrodipicolinate reductase: HALDL1_06270.

[Other genes on the map]
HALDL1_12530: aspartate-semialdehyde dehydrogenase [K00133; EC 1.2.1.11]

The pathway described above: Monobactam biosynthesis - Halobacterium sp. DL1
KEGG pathway hdl00261
Class: Metabolism > Biosynthesis of other secondary metabolites
